164.5 (emmamglass/ProbioticsAndWomensHealth): Vitamin B6 metabolism
Organism: Treponema pectinovorum
6 reactions and 4 genes.
The model file names no subsystems; reactions are grouped by the subsystem or pathway that their identifiers have in BiGG, VMH, KEGG or MetaCyc, so a group may be only a fragment of its pathway.
Gene identifiers with a prefix, such as tsu:Tresu_1279, appear to be sequence matches in KEGG and can belong to other species.

1. O-Phospho-4-hydroxy-L-threonine phospho-lyase (adding water), EC 4.2.3.1
   4-(Phosphonooxy)-threonine + H2O => 4-Hydroxy-L-threonine + Phosphate  (cytosol)
   Genes: tsu:Tresu_1279 or tsu:Tresu_0486

2. 1.4.3.5 (Plastidal)
   Pyridoxine phosphate + O2 => Pyridoxal phosphate + H2O2  (cytosol)
   Genes: metz:METMT2_0748

3. 1.4.3.5 (Plastidal)
   Pyridoxamine phosphate + H2O + O2 => NH3 + Pyridoxal phosphate + H2O2  (cytosol)
   Genes: metz:METMT2_0748

4. Pyridoxine:oxygen oxidoreductase (deaminating), EC 1.1.3.12, 1.4.3.5
   Pyridoxol + O2 => Pyridoxal + H2O2  (cytosol)
   Genes: metz:METMT2_0748

5. Pyridoxamine:oxygen oxidoreductase (deaminating), EC 1.4.3.5
   PM + H2O + O2 => NH3 + H2O2 + Pyridoxal  (cytosol)
   Genes: metz:METMT2_0748

6. O-Phospho-4-hydroxy-L-threonine:2-oxoglutarate aminotransferase, EC 2.6.1.52
   4-(Phosphonooxy)-threonine + 2-Oxoglutarate <=> 2-Oxo-3-hydroxy-4-phosphobutanoate + L-Glutamate  (cytosol)
   Genes: tsu:Tresu_2263

Genes: tsu:Tresu_1279, tsu:Tresu_0486, metz:METMT2_0748, tsu:Tresu_2263